5-phospho-alpha-D-ribose 1-diphosphate biosynthesis in Streptomyces longwoodensis

Class: Metabolic intermediate biosynthesis. Proteins placed by automatic annotation (unreviewed entries).

Sub-pathway: 5-phospho-alpha-D-ribose 1-diphosphate from D-ribose 5-phosphate (route I)
Step 1 of 1: ribose-phosphate diphosphokinase (EC 2.7.6.1). Genes: prs (AQJ30_16100, A0A117QNC0)
  D-ribose 5-phosphate + ATP = 5-phospho-alpha-D-ribose 1-diphosphate + AMP + H(+) [RHEA:15609]
